Pathway: Cyanoamino acid metabolism - Prevotella scopos
KEGG pathway pscj00460
Organism: Prevotella scopos (Prokaryotes > Bacteria > Bacteroidota > Prevotella)
Derived from the reference map by orthology, which does not show that the pathway is active here.
Only part of this genome's gene assignments is listed here.
Class: Metabolism > Metabolism of other amino acids

Reactions
  L-Asparagine => L-Aspartate. L-Asparagine + H2O <=> L-Aspartate + Ammonia (R00485, EC 3.5.1.1). Catalysed by L-asparaginase: J4856_02945.
  Dhurrin => (S)-4-Hydroxymandelonitrile. Dhurrin + H2O <=> (S)-4-Hydroxymandelonitrile + beta-D-Glucose (R10035, EC 3.2.1.21). Catalysed by beta-glucosidase: bglX (J4856_11680).
  Glycine <=> L-Serine. 5,10-Methylenetetrahydrofolate + Glycine + H2O <=> Tetrahydrofolate + L-Serine (R00945, EC 2.1.2.1). Catalysed by glycine hydroxymethyltransferase: J4856_08925.
  Prunasin => Mandelonitrile. Prunasin + H2O <=> Mandelonitrile + D-Glucose (R02558, EC 3.2.1.21). Catalysed by beta-glucosidase: bglX.
  Amygdalin => Prunasin. Prunasin + D-Glucose <=> Amygdalin + H2O (R02985, EC 3.2.1.21). Catalysed by beta-glucosidase: bglX.
  Lotaustralin => (2R)-2-Hydroxy-2-methylbutanenitrile. Lotaustralin + H2O <=> (2R)-2-Hydroxy-2-methylbutanenitrile + beta-D-Glucose (R10039, EC 3.2.1.21). Catalysed by beta-glucosidase: bglX.
  Linamarin => Acetone cyanohydrin. Linamarin + H2O <=> Acetone cyanohydrin + beta-D-Glucose (R10040, EC 3.2.1.21). Catalysed by beta-glucosidase: bglX.
